Organism: Rattus norvegicus (translated from human by orthology)

Regulation collected from pathway and interaction resources:
Hdac1 (Histone deacetylase 1) inhibits [this gene product] [HINT, Wang; PMID 16049007, 16982778]
Tp53 (Cellular tumor antigen p53) activates [this gene product] [SPIKE, Wang; PMID 18431400]
Signalling regulators without a cited paper, each activates [this gene product]: Atf2, Tp63 [Wang]
Tp53 (Cellular tumor antigen p53) induces transcription of [this gene product] [DoRothEA-reviews, ExTRI, JASPAR, KEGG, NTNU.Curated, PAZAR, RegNetwork, TFactS, TRED, DoRothEA confidence A; PMID 10692390, 12011991, 15578720, 17204482, 17700520]
Hdac1 (Histone deacetylase 1) represses transcription of [this gene product] [GOA, SIGNOR, TRRUST; PMID 10709100, 18247378, 23770133]
Jun (Transcription factor Jun) induces transcription of [this gene product] [ExTRI, NTNU.Curated, TFactS, DoRothEA confidence D; PMID 21187389, 2124518, 9040939]
Atf2 (Cyclic AMP-dependent transcription factor ATF-2) induces transcription of [this gene product] [ExTRI, NTNU.Curated; PMID 17189429, 17700520]
Ets1 induces transcription of [this gene product] [ExTRI, NTNU.Curated, TFactS, DoRothEA confidence D; PMID 21187389, 9040939]
Nr3c1 induces transcription of [this gene product] [GEREDB, NTNU.Curated; PMID 17016446, 2005127]
Sp1 (Transcription factor Sp1) induces transcription of [this gene product] [ENCODE-distal, ExTRI, TRRUST, DoRothEA confidence D; PMID 16304843, 17376297]
Spdef induces transcription of [this gene product] [ExTRI, TRRUST, DoRothEA confidence D; PMID 12907642, 15466179]
Tp63 (Tumor protein 63) induces transcription of [this gene product] [ARACNe-GTEx, ExTRI, GEREDB, JASPAR, RegNetwork, TRED, DoRothEA confidence B; PMID 15466179, 15578720]
A0A0G2JSI8 represses transcription of [this gene product] [DoRothEA-A, ExTRI, GEREDB, HTRI, HTRIdb, SIGNOR, TRRUST, DoRothEA confidence A; PMID 16304843]
Fos (Protein c-Fos) induces transcription of [this gene product] [NTNU.Curated, PAZAR, DoRothEA confidence D; PMID 2124518]
Mbd2 represses transcription of [this gene product] [GOA; PMID 23770133]
Pgr induces transcription of [this gene product] [NTNU.Curated; PMID 2005127]
Smad2 (SMAD family member 2) induces transcription of [this gene product] [ExTRI, NTNU.Curated, TFactS; PMID 17204482]
Smad3 (SMAD family member 3) induces transcription of [this gene product] [NTNU.Curated, TFactS, DoRothEA confidence D; PMID 17204482]
Yy1 represses transcription of [this gene product] [NTNU.Curated; PMID 19002874]
Zeb1 (Zinc finger E-box-binding homeobox 1) induces transcription of [this gene product] [NTNU.Curated; PMID 12088870]
Binding partners, no direction known: Prss21 [IntAct, Lit-BM-17; PMID 20211623]

Target: A0A8I5ZNQ7
Identifier: A0A8I5ZNQ7